One subsystem of EMBL GEMs Micromonospora lupini str Lupac 08, a genome-scale metabolic model of Micromonospora lupini str Lupac 08: 18 reactions and 39 genes.
The model file names no subsystems; reactions are grouped by the subsystem or pathway that their identifiers have in BiGG, VMH, KEGG or MetaCyc, so a group may be only a fragment of its pathway.

1. Formate dehydrogenase (quinone-8: 2 protons), EC 1.2.2.1
   Formate [cytosol] + 3 H+ [cytosol] + Ubiquinone-8 [cytosol] → CO2 [cytosol] + Ubiquinol-8 [cytosol] + 2 H+ [extracellular space]

2. Glucose dehydrogenase (ubiquinone-8 as acceptor) (periplasm)
   Ubiquinone-8 [cytosol] + D-Glucose [periplasm] + H2O [periplasm] → Ubiquinol-8 [cytosol] + D-Gluconate [periplasm] + H+ [periplasm]
   Genes: WP_007461673.1 or WP_083915810.1

3. L-Lactate dehydrogenase (ubiquinone), EC 1.1.2.3
   L-Lactate + Ubiquinone-8 → Pyruvate + Ubiquinol-8  (cytosol)
   Genes: WP_007460598.1 or (WP_007459974.1 and WP_039908218.1 and WP_039908220.1)

4. Pyruvate oxidase
   H2O + Pyruvate + Ubiquinone-8 → Acetate + CO2 + Ubiquinol-8  (cytosol)
   Genes: WP_007461698.1 or WP_007462518.1

5. NADH dehydrogenase (ubiquinone-8 )
   H+ + NADH + Ubiquinone-8 → NAD+ + Ubiquinol-8  (cytosol)
   Genes: WP_007455115.1 or WP_007458870.1 or WP_007459547.1

6. NADPH Quinone Reductase (Ubiquinone-8)
   H+ + NADPH + Ubiquinone-8 → NADP+ + Ubiquinol-8  (cytosol)
   Genes: WP_007454754.1 or WP_007462326.1

7. NAD transhydrogenase, EC 1.6.1.3
   NAD+ + NADPH → NADH + NADP+  (cytosol)
   Genes: WP_007461335.1

8. Nitrite Reductase (NADH), EC 1.7.1.4
   5 H+ + 3 NADH + Nitrite → 2 H2O + 3 NAD+ + Ammonium  (cytosol)
   Genes: (WP_007462234.1 and WP_007462236.1) or (WP_007465168.1 and WP_007465170.1) or (WP_007464707.1 and WP_007465169.1 and WP_007465170.1)

9. QRr
   H+ + NADPH + Ubiquinone → NADP+ + Ubiquinol  (cytosol)
   Genes: WP_039904996.1

10. Thioredoxin reductase (NADPH), EC 1.8.1.9
   H+ + NADPH + Oxidized thioredoxin → NADP+ + Reduced thioredoxin  (cytosol)
   Genes: WP_007453871.1 or WP_007455291.1 or WP_007455637.1 or WP_007460911.1 or WP_007461103.1 or WP_007466152.1

11. CYO1a
   2 H+ [cytosol] + 2 Ferricytochrome c [cytosol] + Ubiquinol [cytosol] → 2 H+ [extracellular space] + 2 Ferrocytochrome c C42H53FeN8O6S2 [cytosol] + Ubiquinone [cytosol]
   Genes: WP_007463187.1 and WP_007463189.1 and WP_007463191.1

12. CYO1b
   0.5 O2 + 2 Ferrocytochrome c C42H53FeN8O6S2 → H2O + 2 Ferricytochrome c  (cytosol)
   Genes: WP_007456095.1 and WP_007462719.1 and WP_007463205.1 and WP_039906645.1

13. Cytochrome oxidase bd (menaquinol-8: 2 protons) (periplasm)
   2 H+ [cytosol] + Menaquinol 8 [cytosol] + 0.5 O2 [cytosol] → H2O [cytosol] + Menaquinone 8 [cytosol] + 2 H+ [periplasm]
   Genes: WP_007455472.1 and WP_007455478.1 and WP_007460286.1 and WP_039905421.1

14. L-Lactate dehydrogenase (menaquinone), EC 1.1.2.3
   L-Lactate + Menaquinone 8 → Menaquinol 8 + Pyruvate  (cytosol)
   Genes: WP_007460598.1 or (WP_007459974.1 and WP_039908218.1 and WP_039908220.1)

15. NADH dehydrogenase (menaquinone-8 & 0 protons)
   H+ + Menaquinone 8 + NADH → Menaquinol 8 + NAD+  (cytosol)
   Genes: WP_007455115.1 or WP_007458870.1 or WP_007463877.1

16. NADPH Quinone Reductase (Menaquinone-8)
   H+ + Menaquinone 8 + NADPH → Menaquinol 8 + NADP+  (cytosol)
   Genes: WP_007463877.1

17. Dimethyl sulfoxide reductase (Demethylmenaquinol 8)
   2-Demethylmenaquinol 8 [cytosol] + Dimethyl sulfoxide [extracellular space] → 2-Demethylmenaquinone 8 [cytosol] + Dimethyl sulfide [extracellular space] + H2O [extracellular space]

18. NADH dehydrogenase (demethylmenaquinone-8 & 0 protons)
   2-Demethylmenaquinone 8 + H+ + NADH → 2-Demethylmenaquinol 8 + NAD+  (cytosol)
   Genes: WP_007455115.1 or WP_007458870.1

Subsystem: Oxidative Phosphorylation